Organism: Georgenia muralis. Proteins placed by automatic annotation (unreviewed entries).

Member: molybdopterin molybdotransferase (EC 2.10.1.1). Genes: EDD32_1561 (A0A3N4Z3G8), EDD32_0558 (A0A3N4ZKF7)
  adenylyl-molybdopterin + molybdate = Mo-molybdopterin + AMP + H(+) [RHEA:35047]
Member: GTP 3',8-cyclase (EC 4.1.99.22). Genes: moaA (EDD32_0229, A0A3N4Z2G4)
  GTP + AH2 + S-adenosyl-L-methionine = (8S)-3',8-cyclo-7,8-dihydroguanosine 5'-triphosphate + 5'-deoxyadenosine + L-methionine + A + H(+) [RHEA:49576]
Member: cyclic pyranopterin monophosphate synthase (EC 4.6.1.17). Genes: moaC (EDD32_1560, A0A3N4Z5M6)
  (8S)-3',8-cyclo-7,8-dihydroguanosine 5'-triphosphate = cyclic pyranopterin phosphate + diphosphate [RHEA:49580]
Other members. Genes: EDD32_1558 (A0A3N4Z580)

Pathway: molybdopterin biosynthesis (cofactor biosynthesis) in Georgenia muralis.
